N-acetylneuraminate degradation in Proteus myxofaciens ATCC 19692

Class: Amino-sugar metabolism. Proteins placed by automatic annotation (unreviewed entries).

Sub-pathway: D-fructose 6-phosphate from N-acetylneuraminate
Step 5 of 5: glucosamine-6-phosphate deaminase (EC 3.5.99.6). Genes: nagB (M983_2597, A0A198FHJ3)
  alpha-D-glucosamine 6-phosphate + H2O = beta-D-fructose 6-phosphate + NH4(+) [RHEA:12172]
